A KEGG organism pathway
Organism: Leptonychotes weddellii (Weddell seal) (Eukaryotes > Animals > Mammals > Carnivora)
Projected from a reference pathway through KEGG orthologs, so not all of it need apply to this organism.

[Interactions and regulation (reference wiring, genes placed by orthology)]
Retinoate/9-cis-Retinoic acid has lost its interaction with the complex of RXRA/RXRB/RXRG + RARB/102737096 [RARB].
BCL2 inhibits BAX.
TP53 has lost its interaction with CDKN1A, GADD45G/GADD45A/GADD45B, BAX, BAK1, DDB2 and POLK.
CYCS/102725978 [CYC]/102726669 [CYC] has lost its interaction with CASP9.
CASP9 has lost its interaction with CASP3.
APAF1 has lost its interaction with CASP9.
102736340 [SKP2] inhibits CDKN1B.
CDKN1B inhibits the complex of CCNE1/CCNE2 + CDK2.
The complex of CCNE1/CCNE2 + CDK2 phosphorylates RB1.
E2F1/E2F2/E2F3 dissociates from RB1.
The complex of MAX + MYC induces expression of the complex of CDK4/CDK6 + CCND1.
The complex of MAX + MYC inhibits 102726482 [ZBTB17].
102726482 [ZBTB17] induces expression of 102726332 [CDKN2B].
102726332 [CDKN2B] inhibits the complex of CDK4/CDK6 + CCND1.
The complex of CDK4/CDK6 + CCND1 phosphorylates RB1.
LAMC1 group (LAMC1, LAMB1, LAMA1, FN1, COL4A5, COL4A2, COL4A3, COL4A4, COL4A6, LAMA5, LAMA3, LAMA4, LAMB2, LAMB3, LAMB4, LAMC2, 102729200 [COL4A]) activates the complex of ITGB1 + ITGA2B group (ITGA2B, ITGA2, ITGA3, ITGA6, ITGAV).
The complex of ITGB1 + ITGA2B group activates PTK2.
PTK2 activates PIK3CB group (PIK3CB, PIK3CD, PIK3CA, PIK3R2, PIK3R3, PIK3R1).
PIK3CB group is linked to AKT3/AKT2/AKT1 via Phosphatidylinositol-3,4,5-trisphosphate.
AKT3/AKT2/AKT1 activates CHUK/IKBKB/IKBKG by phosphorylation.
CHUK/IKBKB/IKBKG phosphorylates NFKBIA.
NFKBIA dissociates from NFKB1/RELA.
NFKB1/RELA induces expression of CCND1, BIRC3 group (BIRC3, XIAP, BIRC7, 102740856 [BIRC2_3]), BCL2L1, TRAF1 group (TRAF1, TRAF2, TRAF6, TRAF5, 102736169 [TRAF2]) and PTGS2.
PTEN has lost its interaction with Phosphatidylinositol-3,4,5-trisphosphate.

[Genes]
PIK3CB (102738988): phosphatidylinositol 4,5-bisphosphate 3-kinase catalytic subunit beta isoform isoform X1 [K00922; EC 2.7.1.153]
PIK3CD (102743753): phosphatidylinositol 4,5-bisphosphate 3-kinase catalytic subunit delta isoform isoform X4 [K00922; EC 2.7.1.153]
PIK3CA (102749194): phosphatidylinositol 4,5-bisphosphate 3-kinase catalytic subunit alpha isoform [K00922; EC 2.7.1.153]
PTEN (102744825): phosphatidylinositol 3,4,5-trisphosphate 3-phosphatase and dual-specificity protein phosphatase PTEN isoform X1 [K01110; EC 3.1.3.16, 3.1.3.48, 3.1.3.67]
FHIT (102740715): bis(5'-adenosyl)-triphosphatase-like [K01522; EC 3.6.1.29]
APAF1 (102729908): apoptotic protease-activating factor 1 [K02084]
CDK4 (102746891): cyclin-dependent kinase 4 isoform X1 [K02089; EC 2.7.11.22]
CDK6 (102737670): cyclin-dependent kinase 6 [K02091; EC 2.7.11.22]
BAX (102729504): apoptosis regulator BAX-like isoform X1 [K02159]
BCL2 (102744561): apoptosis regulator Bcl-2 [K02161]
CASP3 (102735000): caspase-3 isoform X1 [K02187; EC 3.4.22.56]
CDK2 (102732832): cyclin-dependent kinase 2 isoform X1 [K02206; EC 2.7.11.22]
NFKB1 (102732435): nuclear factor NF-kappa-B p105 subunit-like [K02580]
PIK3R2 (102726443): phosphatidylinositol 3-kinase regulatory subunit beta [K02649]
PIK3R3 (102728383): phosphoinositide-3-kinase regulatory subunit alpha/beta/delta [K02649]
PIK3R1 (102751021): phosphatidylinositol 3-kinase regulatory subunit alpha isoform X1 [K02649]
TRAF1 (102731373): TNF receptor-associated factor 1 [K03172]
102736169: TNF receptor-associated factor 2-like [K03173; EC 2.3.2.27]
TRAF2 (102738552): TNF receptor-associated factor 2-like [K03173; EC 2.3.2.27]
TRAF6 (102728739): TNF receptor-associated factor 6 [K03175; EC 2.3.2.27]
POLK (102728319): DNA polymerase kappa [K03511; EC 2.7.7.7]
102736340: S-phase kinase-associated protein 2 [K03875]
MYC (102739954): myc proto-oncogene protein isoform X1 [K04377]
CASP9 (102725545): caspase-9-like [K04399; EC 3.4.22.62]
GADD45G (102734323): growth arrest and DNA damage-inducible protein GADD45 gamma [K04402]
GADD45A (102739495): growth arrest and DNA damage-inducible protein GADD45 alpha [K04402]
GADD45B (102748139): growth arrest and DNA damage-inducible protein GADD45 beta [K04402]
TP53 (102726420): cellular tumor antigen p53 [K04451]
MAX (102737289): Max protein [K04453]
AKT3 (102734291): RAC-gamma serine/threonine-protein kinase isoform X1 [K04456; EC 2.7.11.1]
AKT2 (102747309): RAC-beta serine/threonine-protein kinase isoform X1 [K04456; EC 2.7.11.1]
AKT1 (102749871): RAC-alpha serine/threonine-protein kinase isoform X2 [K04456; EC 2.7.11.1]
CHUK (102728853): inhibitor of nuclear factor kappa-B kinase subunit alpha isoform X1 [K04467; EC 2.7.11.10]
CCND1 (102747216): G1/S-specific cyclin-D1 [K04503]
BCL2L1 (102727356): bcl-2-like protein 1 [K04570]
102726332: cyclin-dependent kinase inhibitor 2B [K04685]
XIAP (102746601): E3 ubiquitin-protein ligase XIAP isoform X1 [K04725; EC 2.3.2.27]
NFKBIA (102725682): NF-kappa-B inhibitor alpha [K04734]
RELA (102739707): transcription factor p65 [K04735]
LAMC1 (102749714): laminin, gamma 1 [K05635]
LAMB1 (102744255): laminin, beta 1 [K05636]
LAMA1 (102728446): laminin, alpha 1/2 [K05637]
FN1 (102730856): fibronectin isoform X1 [K05717]
ITGB1 (102746281): integrin beta-1 [K05719]
PTK2 (102734509): focal adhesion kinase 1 isoform X1 [K05725; EC 2.7.10.2]
COL4A5 (102725730): collagen alpha-5(IV) chain isoform X1 [K06237]
COL4A2 (102728910): collagen alpha-2(IV) chain-like [K06237]
102729200: collagen alpha-1(IV) chain [K06237]
COL4A3 (102736595): collagen alpha-3(IV) chain [K06237]
COL4A4 (102736912): collagen alpha-4(IV) chain [K06237]
COL4A6 (102748819): collagen alpha-6(IV) chain [K06237]
LAMA5 (102729571): laminin, alpha 3/5 [K06240]
LAMA3 (102736058): laminin, alpha 3/5 [K06240]
LAMA4 (102740334): laminin, alpha 4 [K06241]
LAMB2 (102726074): laminin, beta 2 [K06243]
LAMB3 (102738218): laminin, beta 3 [K06244]
LAMB4 (102727666): laminin, beta 4 [K06245]
LAMC2 (102751016): laminin, gamma 2 [K06246]
ITGA2B (102749767): integrin alpha-IIb-like [K06476]
ITGA2 (102731760): integrin alpha-2 [K06481]
ITGA3 (102749718): integrin alpha-3 [K06482]
ITGA6 (102740963): integrin alpha-6 [K06485]
ITGAV (102735999): integrin alpha-V [K06487]
RB1 (102737296): retinoblastoma-associated protein [K06618]
E2F3 (102736623): transcription factor E2F3 isoform X1 [K06620]
CDKN1B (102749650): cyclin-dependent kinase inhibitor 1B [K06624]
CDKN1A (102737261): cyclin-dependent kinase inhibitor 1 [K06625]
CCNE1 (102740596): G1/S-specific cyclin-E1 [K06626]
CCNE2 (102746341): G1/S-specific cyclin-E2 [K06626]
IKBKB (102750184): inhibitor of nuclear factor kappa-B kinase subunit beta isoform X2 [K07209; EC 2.7.11.10]
IKBKG (102742694): NF-kappa-B essential modulator [K07210]
RXRA (102744481): retinoic acid receptor RXR-alpha [K08524]
RXRB (102726417): retinoic acid receptor RXR-beta isoform X1 [K08525]
RXRG (102749830): retinoid X receptor gamma [K08526]
102737096: retinoic acid receptor beta [K08528]
RARB (102740588): retinoic acid receptor beta [K08528]
102725978: cytochrome c [K08738]
102726669: cytochrome c [K08738]
CYCS (102750923): cytochrome c [K08738]
E2F2 (102749663): transcription factor E2F2 [K09389]
TRAF5 (102740611): TNF receptor-associated factor 5 [K09849]
DDB2 (102739956): DNA damage-binding protein 2 isoform X1 [K10140]
102726482: zinc finger and BTB domain-containing protein 17 [K10500]
PTGS2 (102726761): prostaglandin G/H synthase 2 [K11987; EC 1.14.99.1]
BAK1 (102731986): bcl-2 homologous antagonist/killer [K14021]
102740856: baculoviral IAP repeat-containing protein 2 isoform X1 [K16060]
BIRC3 (102746032): baculoviral IAP repeat-containing protein 3 [K16060]
BIRC7 (102747191): baculoviral IAP repeat-containing protein 7 [K16061]
E2F1 (102743808): transcription factor E2F1 [K17454]

Name of this pathway: Small cell lung cancer - Leptonychotes weddellii (Weddell seal)
KEGG pathway lww05222
Class: Human Diseases > Cancer: specific types
